# Cellular respiration > oxidative phosphorylation > NADH dehydrogenase complex > non-core modules > beta subcomplex > component NDUFB2

Organism: Oryza brachyantha
Source: MapMan bin assignment (PLAZA 5.0)

Genes assigned to this bin (1):
- LOC102720089 (NADH dehydrogenase [ubiquinone] 1 beta subcomplex subunit 2)

Identifier: 2.4.1.4.2.2
Parent bin: Cellular respiration > oxidative phosphorylation > NADH dehydrogenase complex > non-core modules > beta subcomplex
